ZNF7
Organism: Homo sapiens
Evidence: text mining, prediction, high-throughput screens or automatic expansion of pathway diagrams; not curated as such by hand
Identifier: P17097
Protein name: Zinc finger protein 7

Text-mined or predicted regulation:
Transcription factors without a cited paper, each regulates transcription of ZNF7: CEBPA, CTCF, E2F4, EGR1, ETS1, HNF4A, TFAP2C [PAZAR, DoRothEA confidence D]; IRF2, SETDB1, ZNF165, ZNF274 [ReMap, DoRothEA confidence D]